Phenylalanine metabolism - Aromatoleum bremense
KEGG pathway abre00360
Organism: Aromatoleum bremense (Prokaryotes > Bacteria > Betaproteobacteria > Aromatoleum)
The steps and any description are KEGG's general ones. This genome's genes are matched to them by orthology.
Class: Metabolism > Amino acid metabolism

Reactions:
- Phenylacetic acid => Phenylacetyl-CoA. ATP + Phenylacetic acid + CoA <=> AMP + Diphosphate + Phenylacetyl-CoA (R02539, EC 6.2.1.30). Catalysed by phenylacetate-CoA ligase: padJ1 (pbN1_03590), padJ2 (pbN1_05740), pbN1_19110, paaK (pbN1_21580).
- Phenylacetyl-CoA => 2-(1,2-Epoxy-1,2-dihydrophenyl)acetyl-CoA. Phenylacetyl-CoA + Oxygen + NADPH + H+ <=> 2-(1,2-Epoxy-1,2-dihydrophenyl)acetyl-CoA + H2O + NADP+ (R09838, EC 1.14.13.149). Catalysed by ring-1,2-phenylacetyl-CoA epoxidase subunit PaaA: paaA (pbN1_21590); ring-1,2-phenylacetyl-CoA epoxidase subunit PaaB: paaB (pbN1_21600); ring-1,2-phenylacetyl-CoA epoxidase subunit PaaC: paaC (pbN1_21610).
- Phenylacetyl-CoA => Phenylacetic acid. Phenylacetyl-CoA + H2O <=> Phenylacetic acid + CoA (R09840, EC 3.1.2.-). Catalysed by acyl-CoA thioesterase: paaI (pbN1_21570).
